Organism: Actinomadura coerulea. Proteins placed by automatic annotation (unreviewed entries).

Member: UDP-glucose--hexose-1-phosphate uridylyltransferase (EC 2.7.7.12). Genes: BKA00_004098 (A0A7X0G0W8)
  alpha-D-galactose 1-phosphate + UDP-alpha-D-glucose = alpha-D-glucose 1-phosphate + UDP-alpha-D-galactose [RHEA:13989]
Member: UDP-glucose 4-epimerase (EC 5.1.3.2). Genes: BKA00_004660 (A0A7X0G1U4)
  UDP-alpha-D-glucose = UDP-alpha-D-galactose [RHEA:22168]

Pathway: galactose metabolism (carbohydrate metabolism) in Actinomadura coerulea.
